L-lysine degradation via saccharopine pathway in Linderina pennispora

Class: Amino-acid degradation. Proteins placed by automatic annotation (unreviewed entries).

Other members. Genes: DL89DRAFT_258595 (A0A1Y1W5D3), DL89DRAFT_274322 (A0A1Y1WFU7)
